Pseudomonas sp. CBSPBW29

Carbohydrate-active enzymes of this genome, by CAZy family (locus or protein name [GenBank protein]).
Taxonomy ID: 3031045
Lineage: cellular organisms; Bacteria; Pseudomonadati; Pseudomonadota; Gammaproteobacteria; Pseudomonadales; Pseudomonadaceae; Pseudomonas; unclassified Pseudomonas
Glycoside Hydrolases (GH) in 34 proteins; GlycosylTransferases (GT) in 36 proteins; Polysaccharide Lyases (PL) in 4 proteins; Carbohydrate Esterases (CE) in 4 proteins; Auxiliary Activitys (AA) in 1 proteins; Carbohydrate-Binding Modules (CBM) in 7 proteins

GH3
  P0D91_09015 [WEL44347.1]
  P0D91_13395 (BglX) [WEL45077.1]
  P0D91_11610 (NagZ) [WEL44778.1]
  P0D91_30930 (BglX) [WEL42388.1]
GH8
  P0D91_26880 [WEL41721.1]
GH13
  P0D91_03135 (TreS) [WEL43361.1]
  P0D91_14555 (TreC) [WEL45274.1]
  P0D91_01755 [WEL43118.1]
  P0D91_01705 (TreS) [WEL43110.1]
GH17
  P0D91_29745 [WEL42197.1]
GH17+GT2
  P0D91_14105 [WEL45196.1]
GH19
  P0D91_02100 [WEL43178.1]
  P0D91_26715 [WEL41695.1]
GH23
  P0D91_12000 [WEL44845.1]
  P0D91_14525 (MltF) [WEL45270.1]
  P0D91_11675 [WEL44791.1]
  P0D91_11050 [WEL44680.1]
GH23+CBM50+CBM50
  P0D91_01540 [WEL43081.1]
GH33
  P0D91_04030 [WEL43512.1]
GH39
  P0D91_30795 [WEL42367.1]
GH50
  P0D91_13725 [WEL45129.1]
GH77
  P0D91_01760 (MalQ) [WEL43119.1]
GH103
  P0D91_24120 (MltB) [WEL41251.1]
  P0D91_24160 [WEL41257.1]
GH186
  P0D91_18355 [WEL40277.1]
  P0D91_14315 [WEL45231.1]
GHnc
  P0D91_03810 [WEL45663.1]
  P0D91_33310 [WEL42797.1]
  P0D91_28830 (MltG) [WEL42045.1]
  P0D91_24125 [WEL41252.1]
GT1
  P0D91_00880 (fragment) [WEL42967.1]
  P0D91_00885 (fragment) [WEL42968.1]
GT2
  P0D91_01725 [WEL43113.1]
  P0D91_11190 [WEL44705.1]
  P0D91_02970 (ArnC) [WEL43333.1]
  P0D91_18065 [WEL40226.1]
  P0D91_19420 (PgaC) [WEL40451.1]
  P0D91_20415 (fragment) [WEL40616.1]
  P0D91_25845 (Alg8) [WEL41545.1]
  P0D91_30815 [WEL42371.1]
  P0D91_17815 [WEL40184.1]
GT2+GT2+GTnc
  P0D91_20425 (fragment) [WEL40618.1]
GT4
  P0D91_15495 [WEL45440.1]
  P0D91_15285 [WEL45403.1]
  P0D91_17820 [WEL40185.1]
  P0D91_30800 [WEL42368.1]
  P0D91_30790 [WEL42366.1]
  P0D91_17875 [WEL40195.1]
GT5
  P0D91_01770 (GlgA) [WEL43121.1]
GT9
  P0D91_17880 (WaaC) [WEL40196.1]
  P0D91_17885 (WaaF) [WEL40197.1]
GT19
  P0D91_13985 (LpxB) [WEL45174.1]
GT28
  P0D91_25630 (MurG) [WEL41506.1]
GT30
  P0D91_17770 (WaaA) [WEL40176.1]
GT35
  P0D91_18470 [WEL40298.1]
GT51
  P0D91_16200 (MrcB) [WEL45553.1]
  P0D91_20445 (PbpC) [WEL40622.1]
  P0D91_18190 [WEL40247.1]
  P0D91_22240 (MtgA) [WEL40941.1]
GT83
  P0D91_08665 (ArnT) [WEL44285.1]
  P0D91_02955 (ArnT) [WEL43330.1]
GT119
  P0D91_24115 (RodA) [WEL45810.1]
  P0D91_25625 (FtsW) [WEL45822.1]
GT121
  P0D91_17810 [WEL40183.1]
PL1
  P0D91_03995 [WEL43506.1]
PL5
  P0D91_25815 [WEL41541.1]
PL7
  P0D91_22630 [WEL41007.1]
PL14
  P0D91_00860 [WEL42963.1]
CE4
  P0D91_10660 (PuuE) [WEL44613.1]
CE4+GH153
  P0D91_19425 (PgaB) [WEL40452.1]
CE9
  P0D91_14490 (NagA) [WEL45265.1]
CE11
  P0D91_25660 (LpxC) [WEL41511.1]
AA10
  P0D91_06120 [WEL43866.1]
CBM48+GH13
  P0D91_01710 (GlgB) [WEL43111.1]
  P0D91_01765 (TreZ) [WEL43120.1]
  P0D91_01745 (GlgX) [WEL43116.1]
CBM50
  P0D91_13895 [WEL45741.1]
  P0D91_18870 (LysM) [WEL40364.1]
  P0D91_17630 [WEL40152.1]